Proline biosynthesis in Rhizobacter gummiphilus NS21

Genome GCF_002116905.1 (Betaproteobacteria); 4 of 4 orthologous groups present.

- ProB, Glutamate 5-kinase (COG0263; EC 2.7.2.11): A4W93_RS24545 (WP_085753111.1, 372 aa)
- ProA, Gamma-glutamyl phosphate reductase (COG0014; EC 1.2.1.41): A4W93_RS27200 (WP_085753592.1, 426 aa)
- ProC, Pyrroline-5-carboxylate reductase (COG0345; EC 1.5.1.2): A4W93_RS07755 (WP_085750072.1, 267 aa), A4W93_RS28260 (WP_085753779.1, 268 aa)
- OCDMu, Ornithine cyclodeaminase (COG2423; EC 4.3.1.12): A4W93_RS00290 (WP_085748707.1, 303 aa), A4W93_RS05370 (WP_085749634.1, 367 aa), A4W93_RS13425 (WP_085751084.1, 320 aa), A4W93_RS18090 (WP_085751931.1, 287 aa)
